Integrated stress response (ISR) signaling pathway - Obesumbacterium proteus
KEGG pathway opo04156
Organism: Obesumbacterium proteus (Prokaryotes > Bacteria > Enterobacteria > Obesumbacterium)
Genes are placed on KEGG's reference pathway by orthology. The organism may not use every step.
Class: Cellular Processes > Cell growth and death

Genes
  DSM2777_11920: molecular chaperone HtpG [K04079]
  DSM2777_07665: tRNA-Met [K14230]
  DSM2777_07670: tRNA-Met [K14230]
  DSM2777_07675: tRNA-Met [K14230]
  DSM2777_11745: tRNA-Met [K14230]
  DSM2777_11765: tRNA-Met [K14230]
  DSM2777_22290: tRNA-Met [K14230]
  DSM2777_22860: tRNA-Met [K14230]
  dnaK (DSM2777_06905): molecular chaperone DnaK [K04043]
  groEL (DSM2777_23390): molecular chaperone GroEL [K04077; EC 5.6.1.7]
  DSM2777_14120: calcium transporter ChaC [K07232; EC 4.3.2.7]
